Transport in Corynebacterium sphenisci DSM 44792
Subsystem of EMBL GEMs Corynebacterium sphenisci DSM 44792, a genome-scale metabolic model of Corynebacterium sphenisci DSM 44792. It holds 72 reactions and 58 genes.
The model file names no subsystems; reactions are grouped by the subsystem or pathway that their identifiers have in BiGG, VMH, KEGG or MetaCyc, so a group may be only a fragment of its pathway.

- H+ [extracellular space] + 2-Phosphoglycolate [extracellular space] <=> 2-Phosphoglycolate [cytosol] + H+ [cytosol]. 2 Phosphoglycolate transport inout via proton symport, no gene assigned.
- Phosphoenolpyruvate [cytosol] + N-Acetyl-D-glucosamine [extracellular space] => N-Acetyl-D-glucosamine 6-phosphate [cytosol] + Pyruvate [cytosol]. N-Acetyl-D-glucosamine transport via PEP:Pyr PTS, no gene assigned.
- Acetyl-cystine-bimane [cytosol] <=> Acetyl-cystine-bimane [extracellular space]. ACYSBMNt, no gene assigned.
- Adenosine [extracellular space] + H+ [extracellular space] => Adenosine [cytosol] + H+ [cytosol]. Adenosine transport in via proton symport, no gene assigned.
- Beta-Alanine [extracellular space] + H+ [extracellular space] => Beta-Alanine [cytosol] + H+ [cytosol]. Beta Alanine transport in via proton symport, encoded by WP_075691581.1 or WP_084210492.1.
- Bimane [cytosol] <=> Bimane [extracellular space]. BMNt, no gene assigned.
- ATP [cytosol] + Calcium [cytosol] + H2O [cytosol] => ADP [cytosol] + H+ [cytosol] + Phosphate [cytosol] + Calcium [extracellular space]. Calcium efflux  via ABC system (EC 3.6.3, 3.6.3.8), encoded by WP_084210476.1.
- Calcium [cytosol] + H+ [extracellular space] <=> H+ [cytosol] + Calcium [extracellular space]. Calcium transport inout via proton antiporter, no gene assigned.
- ATP [cytosol] + Cadmium [cytosol] + H2O [cytosol] => ADP [cytosol] + H+ [cytosol] + Phosphate [cytosol] + Cadmium [extracellular space]. Cadmium transport out via ABC system (EC 3.6.3.46), encoded by WP_075692478.1 or WP_075692614.1.
- Cadmium [cytosol] + H+ [extracellular space] + Potassium [extracellular space] => H+ [cytosol] + Potassium [cytosol] + Cadmium [extracellular space]. Cadminum transport out via antiport, encoded by WP_084210346.1.
- ATP [cytosol] + H2O [cytosol] + Choline [extracellular space] => ADP [cytosol] + Choline [cytosol] + H+ [cytosol] + Phosphate [cytosol]. Choline transport via ABC system, encoded by WP_075693309.1 and WP_075693311.1 and WP_075693312.1 and WP_075693314.1.
- H+ [cytosol] + 2 Chloride [extracellular space] <=> 2 Chloride [cytosol] + H+ [extracellular space]. Chloride transport via proton antiport (2:1) (periplasm), no gene assigned.
- Cys-Gly [extracellular space] + H+ [extracellular space] => Cys-Gly [cytosol] + H+ [cytosol]. Cys Gly transport in via symport, no gene assigned.
- ATP [cytosol] + H2O [cytosol] + L-Cystathionine [extracellular space] => ADP [cytosol] + L-Cystathionine [cytosol] + H+ [cytosol] + Phosphate [cytosol]. L cystine transport via ABC system, no gene assigned.
- Cytidine [extracellular space] + H+ [extracellular space] => Cytidine [cytosol] + H+ [cytosol]. Cytidine transport in via proton symport, encoded by WP_075691530.1.
- D-Alanine [extracellular space] + H+ [extracellular space] <=> D-Alanine [cytosol] + H+ [cytosol]. D-alanine transport via proton symport, encoded by WP_075691410.1 or WP_075693749.1.
- Dodecanoate (n-C12:0) [periplasm] + H+ [periplasm] => Dodecanoate (n-C12:0) [cytosol] + H+ [cytosol]. Dodecanoate transport via proton symport, no gene assigned.
- H+ [extracellular space] + D-Serine [extracellular space] <=> H+ [cytosol] + D-Serine [cytosol]. D-serine transport via proton symport, encoded by WP_075691410.1.
- ATP [cytosol] + H2O [cytosol] + Fe2+ [extracellular space] => ADP [cytosol] + Fe2+ [cytosol] + H+ [cytosol] + Phosphate [cytosol]. Iron (II) transport via ABC system, encoded by WP_075691481.1 or (WP_075693932.1 and WP_084210473.1) or (WP_075692957.1 and WP_075692958.1 and WP_084210368.1).
- ATP [cytosol] + H2O [cytosol] + Fe3+ [extracellular space] => ADP [cytosol] + Fe3+ [cytosol] + H+ [cytosol] + Phosphate [cytosol]. Iron (III) transport via ABC system (EC 3.6.3.30), encoded by WP_075693932.1 and WP_084210473.1.
- H+ [extracellular space] + Folate [extracellular space] <=> H+ [cytosol] + Folate [cytosol]. Folate transport via proton simport, no gene assigned.
- Phosphoenolpyruvate [cytosol] + D-Fructose [extracellular space] => D-Fructose 1-phosphate [cytosol] + Pyruvate [cytosol]. D-fructose transport via PEP:Pyr PTS, encoded by WP_075691861.1 or (WP_075691861.1 and WP_075691864.1).
- ATP [cytosol] + H2O [cytosol] + D-Glucose [extracellular space] => ADP [cytosol] + D-Glucose [cytosol] + H+ [cytosol] + Phosphate [cytosol]. D-glucose transport via ABC system (EC 3.6.3.17), encoded by WP_075691539.1 and WP_075691540.1 and WP_084210221.1.
- D-Gluconate [extracellular space] + H+ [extracellular space] <=> D-Gluconate [cytosol] + H+ [cytosol]. D-gluconate transport via proton symport, reversible, no gene assigned.
- D-Glucuronate [extracellular space] + H+ [extracellular space] <=> D-Glucuronate [cytosol] + H+ [cytosol]. D-glucuronate transport via proton symport, reversible, no gene assigned.
- ATP [cytosol] + H2O [cytosol] + L-Glutamate [extracellular space] => ADP [cytosol] + L-Glutamate [cytosol] + H+ [cytosol] + Phosphate [cytosol]. L-glutamate transport via ABC system (EC 3.6.3.21), encoded by WP_075692134.1 and WP_075693863.1.
- L-Glutamate [extracellular space] + H+ [extracellular space] <=> L-Glutamate [cytosol] + H+ [cytosol]. L glutamate transport via proton symport  reversible, encoded by WP_084210322.1.
- L-Glutamate [extracellular space] + Sodium [extracellular space] => L-Glutamate [cytosol] + Sodium [cytosol]. Na+/glutamate symport, encoded by WP_075692060.1 or WP_084210322.1.
- ATP [cytosol] + H2O [cytosol] + Glycine betaine [extracellular space] => ADP [cytosol] + Glycine betaine [cytosol] + H+ [cytosol] + Phosphate [cytosol]. Glycine betaine transport via ABC system, encoded by WP_075693309.1 and WP_075693311.1 and WP_075693312.1 and WP_075693314.1.
- Glycine betaine [extracellular space] + H+ [extracellular space] <=> Glycine betaine [cytosol] + H+ [cytosol]. Glycine betaine transport via proton symport, reversible, encoded by WP_084210351.1.
- H+ [extracellular space] + Hexadecanoate (n-C16:0) [extracellular space] => H+ [cytosol] + Hexadecanoate (n-C16:0) [cytosol]. Hexadecanoate transport via proton symport, no gene assigned.
- H+ [periplasm] + Hexadecanoate (n-C16:0) [periplasm] => H+ [cytosol] + Hexadecanoate (n-C16:0) [cytosol]. Hexadecanoate transport via proton symport, encoded by WP_075692363.1.
- H+ [extracellular space] + L-Isoleucine [extracellular space] <=> H+ [cytosol] + L-Isoleucine [cytosol]. L isoleucine reversible transport via proton symport, encoded by WP_075692488.1.
- H+ [extracellular space] + Myo-Inositol [extracellular space] <=> H+ [cytosol] + Myo-Inositol [cytosol]. Inositol transport in via proton symport, encoded by WP_084210425.1.
- H+ [extracellular space] + L-Leucine [extracellular space] <=> H+ [cytosol] + L-Leucine [cytosol]. L leucine reversible transport via proton symport, encoded by WP_075692488.1.
- L-Leucine [periplasm] + Sodium [periplasm] <=> L-Leucine [cytosol] + Sodium [cytosol]. L-leucine transport in via sodium symport, encoded by WP_075692488.1.
- L-Lactate [cytosol] + H+ [extracellular space] => H+ [cytosol] + L-Lactate [extracellular space]. L LACt3, encoded by WP_075691283.1.
- L-Lactate [cytosol] + Sodium [cytosol] + 2 H+ [extracellular space] + L-Malate [extracellular space] => 2 H+ [cytosol] + L-Malate [cytosol] + L-Lactate [extracellular space] + Sodium [extracellular space]. Malate HNa lactate antiporter, encoded by WP_075692168.1.
- H+ [periplasm] + L-Malate [periplasm] <=> H+ [cytosol] + L-Malate [cytosol]. Malate transport via diffusion (periplasm to cytosol), no gene assigned.
- ATP [cytosol] + H2O [cytosol] + Maltose [extracellular space] => ADP [cytosol] + H+ [cytosol] + Maltose [cytosol] + Phosphate [cytosol]. Maltose transport via ABC system (EC 3.6.3.19), encoded by WP_075691539.1 and WP_075691540.1 and WP_084210221.1.
- ATP [cytosol] + H2O [cytosol] + Maltoheptaose [extracellular space] => ADP [cytosol] + H+ [cytosol] + Maltoheptaose [cytosol] + Phosphate [cytosol]. MALTHPabc, encoded by WP_075691539.1 and WP_075691540.1 and WP_084210221.1.
- ATP [cytosol] + H2O [cytosol] + L-Methionine [extracellular space] => ADP [cytosol] + H+ [cytosol] + L-Methionine [cytosol] + Phosphate [cytosol]. L-methionine transport via ABC system, encoded by WP_075691304.1 and WP_075691305.1 and WP_075691306.1.
- Magnesium [extracellular space] => Magnesium [cytosol]. Magnesium transport in/out via permease (no H+), encoded by WP_075691599.1 or WP_075693065.1 or WP_084210232.1.
- ATP [cytosol] + H2O [cytosol] + Mn2+ [extracellular space] => ADP [cytosol] + H+ [cytosol] + Mn2+ [cytosol] + Phosphate [cytosol]. Manganese transport via ABC system (EC 3.6.3.35), encoded by WP_075691311.1 and WP_075691312.1 and WP_075691666.1.
- Sodium [cytosol] + 2 H+ [extracellular space] => 2 H+ [cytosol] + Sodium [extracellular space]. Sodium proton antiporter (H:NA is 2), encoded by WP_075691873.1.
- H+ [extracellular space] + Nitrite [extracellular space] <=> H+ [cytosol] + Nitrite [cytosol]. Nitrite transport in via proton symport, reversible, no gene assigned.
- H+ [periplasm] + Undecaprenyl diphosphate galactose-rhamnose-mannose-abequose-acetyl [cytosol] => H+ [cytosol] + Undecaprenyl diphosphate galactose-rhamnose-mannose-abequose-acetyl [periplasm]. O-antigen unit (O5) translocase, no gene assigned.
- Undecaprenyl diphosphate galactose-rhamnose-mannose-abequose-acetyl [periplasm] => Undecaprenyl diphosphate galactose-rhamnose-mannose-abequose-acetyl [extracellular space]. O-antigen unit (O5) translocase, no gene assigned.
- H+ [extracellular space] + Octadecanoate (n-C18:0) [extracellular space] => H+ [cytosol] + Octadecanoate (n-C18:0) [cytosol]. Octadecanoate transport via proton symport, no gene assigned.
- H+ [periplasm] + Octadecanoate (n-C18:0) [periplasm] => H+ [cytosol] + Octadecanoate (n-C18:0) [cytosol]. Octadecanoate transport via proton symport, no gene assigned.
- H+ [periplasm] + Octadecenoate (n-C18:1) [periplasm] => H+ [cytosol] + Octadecenoate (n-C18:1) [cytosol]. Octadecenoate transport via proton symport, no gene assigned.
- ATP [cytosol] + H2O [cytosol] + Phosphate [extracellular space] => ADP [cytosol] + H+ [cytosol] + 2 Phosphate [cytosol]. Phosphate transport via ABC system (EC 3.6.3.27), encoded by WP_075692881.1 or WP_084210393.1.
- ATP [cytosol] + H2O [cytosol] + L-Proline [extracellular space] => ADP [cytosol] + H+ [cytosol] + Phosphate [cytosol] + L-Proline [cytosol]. L-proline transport via ABC system, encoded by WP_075693309.1 and WP_075693311.1 and WP_075693312.1 and WP_075693314.1.
- ATP [cytosol] + H2O [cytosol] + D-Ribose [extracellular space] => ADP [cytosol] + H+ [cytosol] + Phosphate [cytosol] + D-Ribose [cytosol]. D-ribose transport via ABC system (EC 3.6.3.17), encoded by WP_075691539.1 and WP_075691540.1 and WP_084210221.1.
- H+ [extracellular space] + Shikimate [extracellular space] <=> H+ [cytosol] + Shikimate [cytosol]. SKMt2, encoded by WP_075691554.1.
- H+ [extracellular space] + Sulfate [extracellular space] => H+ [cytosol] + Sulfate [cytosol]. Sulfate transport in via proton symport, encoded by WP_084210458.1.
- Sulfur [extracellular space] <=> Sulfur [cytosol]. Sulfur diffusion, spontaneous (no gene).
- Succinate [cytosol] + L-tartrate [extracellular space] <=> L-tartrate [cytosol] + Succinate [extracellular space]. Tartrate/succinate antiporter, encoded by WP_075691891.1.
- H+ [extracellular space] + Thymidine [extracellular space] => H+ [cytosol] + Thymidine [cytosol]. Thymidine transport in via proton symport, encoded by WP_075691530.1.
- H+ [extracellular space] + Thymine [extracellular space] <=> H+ [cytosol] + Thymine [cytosol]. Thymine transport inout via proton symport, no gene assigned.
- H+ [extracellular space] + L-Threonine [extracellular space] <=> H+ [cytosol] + L-Threonine [cytosol]. L threonine reversible transport via proton symport, encoded by WP_075692996.1.
- ATP [cytosol] + H2O [cytosol] + Trehalose [extracellular space] => ADP [cytosol] + H+ [cytosol] + Phosphate [cytosol] + Trehalose [cytosol]. Trehalose  transport via ABC system, encoded by WP_075691539.1 and WP_075691540.1 and WP_084210221.1.
- H+ [extracellular space] + Uracil [extracellular space] => H+ [cytosol] + Uracil [cytosol]. Uracil transport in via proton symport, encoded by WP_084210273.1.
- H+ [extracellular space] + Urate [extracellular space] <=> H+ [cytosol] + Urate [cytosol]. Urate permease, encoded by WP_075691933.1.
- H+ [extracellular space] + L-Valine [extracellular space] <=> H+ [cytosol] + L-Valine [cytosol]. L valine reversible transport via proton symport, encoded by WP_075692488.1.
- H+ [extracellular space] + Xanthine [extracellular space] => H+ [cytosol] + Xanthine [cytosol]. Xanthine transport in via proton symport, encoded by WP_075691547.1 or WP_075691933.1.
- ATP [cytosol] + H2O [cytosol] + Co2+ [extracellular space] => ADP [cytosol] + Co2+ [cytosol] + H+ [cytosol] + Phosphate [cytosol]. Cobalt transport via ABC system, encoded by WP_075692857.1 and WP_075692859.1 and WP_075692861.1.
- Co2+ [cytosol] <=> Co2+ [extracellular space]. Cobalt (Co+2) transport via diffusion (extracellular to cytoplasm), encoded by WP_084210232.1.
- ATP [cytosol] + H2O [cytosol] + Cu2+ [extracellular space] => ADP [cytosol] + Cu2+ [cytosol] + H+ [cytosol] + Phosphate [cytosol]. Copper transport via ABC system (EC 3.6.3.4), encoded by WP_075691025.1.
- ATP [cytosol] + Cu2+ [cytosol] + H2O [cytosol] => ADP [cytosol] + H+ [cytosol] + Phosphate [cytosol] + Cu2+ [extracellular space]. Copper export via ATPase (EC 3.6.3.4), encoded by WP_075691024.1 or WP_075691025.1.
- Zinc [cytosol] + H+ [extracellular space] + Potassium [extracellular space] => H+ [cytosol] + Potassium [cytosol] + Zinc [extracellular space]. Zinc transport out via antiport, encoded by WP_084210346.1.
- ATP [cytosol] + H2O [cytosol] + Zinc [extracellular space] => ADP [cytosol] + H+ [cytosol] + Phosphate [cytosol] + Zinc [cytosol]. Zinc transport via ABC system (EC 3.6.3.5), encoded by WP_075691311.1 and WP_075691312.1 and WP_075691666.1.

Genes: WP_075691581.1, WP_084210492.1, WP_084210476.1, WP_075692478.1, WP_075692614.1, WP_084210346.1, WP_075693309.1, WP_075693311.1, WP_075693312.1, WP_075693314.1, WP_075692857.1, WP_075692859.1, WP_075692861.1, WP_084210232.1, WP_075691025.1, WP_075691024.1, WP_075691530.1, WP_075691410.1, WP_075693749.1, WP_075691481.1, WP_075693932.1, WP_084210473.1, WP_075692957.1, WP_075692958.1, WP_084210368.1, WP_075691861.1, WP_075691864.1, WP_075691539.1, WP_075691540.1, WP_084210221.1, WP_075692134.1, WP_075693863.1, WP_084210322.1, WP_075692060.1, WP_084210351.1, WP_075692363.1, WP_075692488.1, WP_084210425.1, WP_075691283.1, WP_075692168.1, WP_075691304.1, WP_075691305.1, WP_075691306.1, WP_075691599.1, WP_075693065.1, WP_075691311.1, WP_075691312.1, WP_075691666.1, WP_075691873.1, WP_075692881.1, WP_084210393.1, WP_075691554.1, WP_084210458.1, WP_075691891.1, WP_075692996.1, WP_084210273.1, WP_075691933.1, WP_075691547.1